Dimethylallyl diphosphate biosynthesis in Gluconacetobacter diazotrophicus PA1 5

Class: Isoprenoid biosynthesis. Proteins placed by automatic annotation (unreviewed entries).

Sub-pathway: dimethylallyl diphosphate from (2E)-4-hydroxy-3-methylbutenyl diphosphate
Step 1 of 1: 4-hydroxy-3-methylbut-2-enyl diphosphate reductase (EC 1.17.7.4). Genes: ispH (GDI3102, A9HS93)
  isopentenyl diphosphate + 2 oxidized [2Fe-2S]-[ferredoxin] + H2O = (2E)-4-hydroxy-3-methylbut-2-enyl diphosphate + 2 reduced [2Fe-2S]-[ferredoxin] + 2 H(+) [RHEA:24488]
  dimethylallyl diphosphate + 2 oxidized [2Fe-2S]-[ferredoxin] + H2O = (2E)-4-hydroxy-3-methylbut-2-enyl diphosphate + 2 reduced [2Fe-2S]-[ferredoxin] + 2 H(+) [RHEA:24825]
